Organism: Avicennia marina
Source: MapMan bin assignment (PLAZA 5.0)

Genes assigned to this bin (3):
- MSTRG.12793
- MSTRG.18019
- MSTRG.18880

MapMan bin: Lipid metabolism > fatty acid biosynthesis > citrate shuttle > mitochondrial dicarboxylate transporter
Identifier: 5.1.1.1
Parent bin: Lipid metabolism > fatty acid biosynthesis > citrate shuttle
